L-threonine biosynthesis in Nocardiopsis mwathae

Class: Amino-acid biosynthesis. Proteins placed by automatic annotation (unreviewed entries).

Sub-pathway: L-threonine from L-aspartate
Step 1 of 5: aspartate kinase (EC 2.7.2.4). Genes: HNR23_004579 (A0A7W9YLT8)
  L-aspartate + ATP = 4-phospho-L-aspartate + ADP [RHEA:23776]
Step 2 of 5: aspartate-semialdehyde dehydrogenase (EC 1.2.1.11). Genes: asd (HNR23_004580, A0A7W9YLS7)
  L-aspartate 4-semialdehyde + phosphate + NADP(+) = 4-phospho-L-aspartate + NADPH + H(+) [RHEA:24284]
Step 3 of 5: homoserine dehydrogenase (EC 1.1.1.3). Genes: HNR23_000362 (A0A7W9YDW4)
  L-homoserine + NAD(+) = L-aspartate 4-semialdehyde + NADH + H(+) [RHEA:15757]
  L-homoserine + NADP(+) = L-aspartate 4-semialdehyde + NADPH + H(+) [RHEA:15761]
Step 4 of 5: homoserine kinase (EC 2.7.1.39). Genes: thrB (HNR23_000364, A0A7W9YDV2)
  L-homoserine + ATP = O-phospho-L-homoserine + ADP + H(+) [RHEA:13985]
Step 5 of 5: threonine synthase (EC 4.2.3.1). Genes: HNR23_000363 (A0A7W9YDS0)
  O-phospho-L-homoserine + H2O = L-threonine + phosphate [RHEA:10840]
